CDP-diacylglycerol biosynthesis in Tenebrio molitor

Class: Phospholipid metabolism. Proteins placed by automatic annotation (unreviewed entries).

Sub-pathway: CDP-diacylglycerol from sn-glycerol 3-phosphate
Step 3 of 3: phosphatidate cytidylyltransferase (EC 2.7.7.41). Genes: GEV33_007319 (A0A8J6HJZ7), GEV33_002217 (A0A8J6HTK5), GEV33_002098 (A0A8J6HV23)
  a 1,2-diacyl-sn-glycero-3-phosphate + CTP + H(+) = a CDP-1,2-diacyl-sn-glycerol + diphosphate [RHEA:16229]

Not placed at a step:
Member: aspartate transaminase (EC 2.6.1.1); cysteine transaminase (EC 2.6.1.3). Genes: GEV33_010171 (A0A8J6HDC4)
  (2S)-2-aminobutanoate + 2-oxoglutarate = 2-oxobutanoate + L-glutamate [RHEA:70223]
  L-aspartate + 2-oxoglutarate = oxaloacetate + L-glutamate [RHEA:21824]
  3-sulfino-L-alanine + 2-oxoglutarate = 3-sulfinopyruvate + L-glutamate [RHEA:70295]
  L-cysteine + 2-oxoglutarate = 2-oxo-3-sulfanylpropanoate + L-glutamate [RHEA:17441]
